Glutathione biosynthesis in Parastagonospora nodorum SN15

Class: Sulfur metabolism. Proteins placed by automatic annotation (unreviewed entries).

Sub-pathway: glutathione from L-cysteine and L-glutamate
Step 1 of 2: glutamate--cysteine ligase (EC 6.3.2.2). Genes: JI435_104330 (A0A7U2FHS1)
  L-cysteine + L-glutamate + ATP = gamma-L-glutamyl-L-cysteine + ADP + phosphate + H(+) [RHEA:13285]
Step 2 of 2: glutathione synthase (EC 6.3.2.3). Genes: JI435_093540 (A0A7U2I3V7)
  gamma-L-glutamyl-L-cysteine + glycine + ATP = glutathione + ADP + phosphate + H(+) [RHEA:13557]

Not placed at a step:
Other members. Genes: JI435_106320 (A0A7U2FG92)
